Glycerophospholipid metabolism in Chelatococcus caeni

Class: Membrane lipid metabolism. Proteins placed by automatic annotation (unreviewed entries).

Member: glycerol-3-phosphate dehydrogenase [NAD(P)(+)] (EC 1.1.1.94); glycerol-3-phosphate dehydrogenase (NAD(+)) (EC 1.1.1.8). Genes: gpsA (GGR16_004173, A0A840C8B6)
  sn-glycerol 3-phosphate + NAD(+) = dihydroxyacetone phosphate + NADH + H(+) [RHEA:11092]
  sn-glycerol 3-phosphate + NADP(+) = dihydroxyacetone phosphate + NADPH + H(+) [RHEA:11096]
